# Other glycan degradation - Fomitiporia mediterranea
KEGG pathway fme00511
Organism: Fomitiporia mediterranea (Eukaryotes > Fungi > Basidiomycetes > Agaricomycetes)
Derived from the reference map by orthology, which does not show that the pathway is active here.
Class: Metabolism > Glycan biosynthesis and metabolism

Genes
- FOMMEDRAFT_129311: N-acetylhexosaminidase [K12373; EC 3.2.1.52]
- FOMMEDRAFT_31874: hypothetical protein [K12373; EC 3.2.1.52]
- FOMMEDRAFT_96632: beta-hexosaminidase [K12373; EC 3.2.1.52]
- FOMMEDRAFT_96871: beta-hexosaminidase [K12373; EC 3.2.1.52]
- FOMMEDRAFT_98121: beta-hexosaminidase [K12373; EC 3.2.1.52]
- FOMMEDRAFT_98138: N-acetylhexosaminidase [K12373; EC 3.2.1.52]
- FOMMEDRAFT_166873: glycoside hydrolase family 38 protein [K01191; EC 3.2.1.24]
- FOMMEDRAFT_21590: glycoside hydrolase family 2 protein [K01192; EC 3.2.1.25]
- FOMMEDRAFT_84292: glycoside hydrolase [K01192; EC 3.2.1.25]
- FOMMEDRAFT_168992: hypothetical protein [K01227; EC 3.2.1.96]
- FOMMEDRAFT_116385: glycoside hydrolase family 95 protein [K15923; EC 3.2.1.51]
- FOMMEDRAFT_116865: glycoside hydrolase family 95 protein [K15923; EC 3.2.1.51]
- FOMMEDRAFT_105355: glycoside hydrolase [K01201; EC 3.2.1.45]
